EMBL GEMs Streptomyces varsoviensis NRRL ISP 5346: Fructose and mannose metabolism
Organism: Streptomyces varsoviensis NRRL ISP 5346
3 reactions and 9 genes.
The model file names no subsystems; reactions are grouped by the subsystem or pathway that their identifiers have in BiGG, VMH, KEGG or MetaCyc, so a group may be only a fragment of its pathway.

reaction | equation | compartment | EC | gene rule | PMID
FBA2: D Fructose 1 phosphate D glyceraldehyde 3 phosphate lyase | D-Fructose 1-phosphate <=> Dihydroxyacetone phosphate + D-Glyceraldehyde | cytosol | 4.1.2.13 | WP_030884172.1 or WP_030889499.1 | -
MAN1PT: Mannose 1 phosphate guanylyltransferase | GTP + H+ + D-Mannose 1-phosphate => GDP-D-mannose + Diphosphate | cytosol | 2.7.7.13 | WP_030874896.1 or WP_030876535.1 or WP_030890971.1 or WP_030891695.1 | -
SBTD_D2: D sorbitol dehydrogenase  D fructose producing | NAD+ + D-Sorbitol => D-Fructose + H+ + NADH | cytosol | 1.1.1.15 | WP_030877232.1 or WP_030884764.1 or WP_030890509.1 | -

Genes: WP_030884172.1, WP_030889499.1, WP_030874896.1, WP_030876535.1, WP_030890971.1, WP_030891695.1, WP_030877232.1, WP_030884764.1, WP_030890509.1